CSNK1G1: predicted functional interactions
Reactome functional interaction network. Organism: Homo sapiens.

CSNK1G1 has a predicted functional interaction (classifier score) with CAMK1 (0.91), CSNK1A1L (0.88), CSNK1D (0.89), CSNK1G2 (0.99), CSNK1G3 (0.98), GNB1 (0.89), GNB2 (0.89), MAPK6 (0.88), PNCK (0.91), RPS6KC1 (0.93).